Oxidative phosphorylation - Pseudomonas graminis
KEGG pathway pgg00190
Organism: Pseudomonas graminis (Prokaryotes > Bacteria > other Gammaproteobacteria > Pseudomonas)
Genes are placed on KEGG's reference pathway by orthology. The organism may not use every step.
Class: Metabolism > Energy metabolism

Reactions
- Succinate + Quinone => Fumarate + Hydroquinone. Quinone + Succinate <=> Hydroquinone + Fumarate (R02164, EC 1.3.5.1). Catalysed by succinate dehydrogenase flavoprotein subunit: FX982_03506; succinate dehydrogenase iron-sulfur subunit: FX982_03507; succinate dehydrogenase cytochrome b subunit: FX982_03504; succinate dehydrogenase membrane anchor subunit: FX982_03505.
- Ubiquinone + NADH + H+ => Ubiquinol + NAD+. Ubiquinone + NADH + H+ + 4 H+ <=> Ubiquinol + NAD+ + 4 H+ (R11945, EC 7.1.1.2). Catalysed by NADH-quinone oxidoreductase subunit A: FX982_03018; NADH-quinone oxidoreductase subunit B: FX982_03017; NADH-quinone oxidoreductase subunit E: FX982_03015; NADH-quinone oxidoreductase subunit F: FX982_03014; NADH-quinone oxidoreductase subunit G: FX982_03013; NADH-quinone oxidoreductase subunit H: FX982_03012; NADH-quinone oxidoreductase subunit I: FX982_03011; NADH-quinone oxidoreductase subunit J: FX982_03010; NADH-quinone oxidoreductase subunit K: FX982_03009; NADH-quinone oxidoreductase subunit L: FX982_03008; NADH-quinone oxidoreductase subunit M: FX982_03007; NADH-quinone oxidoreductase subunit N: FX982_03006; NADH-quinone oxidoreductase subunit C/D: FX982_03016.

Other genes on the map
- FX982_02181: NADH dehydrogenase [K03885; EC 1.6.5.9]
- FX982_00590: Ubiquinol-cytochrome c reductase iron-sulfur subunit [K00411; EC 7.1.1.8]
- FX982_00589: Cytochrome b [K00412]
- FX982_00588: Ammonia monooxygenase gamma subunit [K00413]
- FX982_02426: Protoheme IX farnesyltransferase [K02257; EC 2.5.1.141]
- FX982_02425: Cytochrome bo(3) ubiquinol oxidase subunit 4 [K02300]
- FX982_04704: Cbb3-type cytochrome c oxidase subunit CcoN1 [K00404; EC 7.1.1.9]
- FX982_04705: hypothetical protein [K00405]
- FX982_04706: hypothetical protein [K00407]
- FX982_04707: Cbb3-type cytochrome c oxidase subunit CcoP2 [K00406]
- FX982_02424: Cytochrome bo(3) ubiquinol oxidase subunit 3 [K02299]
- FX982_02423: Cytochrome bo(3) ubiquinol oxidase subunit 1 [K02298; EC 7.1.1.3]
- FX982_02422: Cytochrome bo(3) ubiquinol oxidase subunit 2 [K02297; EC 7.1.1.3]
- FX982_02285: Cytochrome bd-I ubiquinol oxidase subunit 1 [K00425; EC 7.1.1.7]
- FX982_04544: Cytochrome bd ubiquinol oxidase subunit 1 [K00425; EC 7.1.1.7]
- FX982_02286: Cytochrome bd-I ubiquinol oxidase subunit 2 [K00426; EC 7.1.1.7]
- FX982_04543: Cytochrome bd-I ubiquinol oxidase subunit 2 [K00426; EC 7.1.1.7]
- FX982_04542: Cytochrome bd-I ubiquinol oxidase subunit X [K00424; EC 7.1.1.7]
- FX982_00481: hypothetical protein [K08738]
- FX982_01505: ATP synthase subunit alpha [K02111; EC 7.1.2.2, 7.2.2.1]
- FX982_01507: ATP synthase subunit beta [K02112; EC 7.1.2.2, 7.2.2.1]
- FX982_01506: ATP synthase gamma chain [K02115]
- FX982_01504: ATP synthase subunit delta [K02113]
- FX982_01508: ATP synthase epsilon chain [K02114]
- FX982_01501: ATP synthase subunit a [K02108]
- FX982_01503: ATP synthase subunit b [K02109]
- FX982_01502: ATP synthase subunit c [K02110]
- FX982_00960: Inorganic pyrophosphatase [K01507; EC 3.6.1.1]
- FX982_01680: Polyphosphate kinase [K00937; EC 2.7.4.1]
- FX982_01130: Polyphosphate:ADP phosphotransferase [K22468; EC 2.7.4.34]

Modules complete in this genome
- Cytochrome c oxidase, cbb3-type (M00156)
- Cytochrome bd ubiquinol oxidase (M00153)
- NADH:quinone oxidoreductase, prokaryotes (M00144)
- Succinate dehydrogenase, prokaryotes (M00149)
- Cytochrome bc1 complex respiratory unit (M00151)
- Cytochrome o ubiquinol oxidase (M00417)
- F-type ATPase, prokaryotes and chloroplasts (M00157)
